Oxidative Phosphorylation in Sphingobacterium thalpophilum DSM 11723
Subsystem of EMBL GEMs Sphingobacterium thalpophilum DSM 11723, a genome-scale metabolic model of Sphingobacterium thalpophilum DSM 11723. It holds 14 reactions and 24 genes.
The model file names no subsystems; reactions are grouped by the subsystem or pathway that their identifiers have in BiGG, VMH, KEGG or MetaCyc, so a group may be only a fragment of its pathway.

reaction | equation | compartment | EC | gene rule | PMID
Calcium transport via ABC system | ATP [cytosol] + H2O [cytosol] + Calcium [extracellular space] → ADP [cytosol] + Calcium [cytosol] + H+ [cytosol] + Phosphate [cytosol] | several | 3.6.3.8 | FGL37_RS20330 [WP_028069625_1] | -
Glucose dehydrogenase (ubiquinone-8 as acceptor) (periplasm) | Ubiquinone-8 [cytosol] + D-Glucose [periplasm] + H2O [periplasm] → Ubiquinol-8 [cytosol] + D-Gluconate [periplasm] + H+ [periplasm] | several | - | FGL37_RS23925 [WP_028068464_1] | -
L-Lactate dehydrogenase (ubiquinone) | L-Lactate + Ubiquinone-8 → Pyruvate + Ubiquinol-8 | cytosol | 1.1.2.3 | FGL37_RS21710 [WP_028070282_1] or (FGL37_RS02950 [WP_028071312_1] and FGL37_RS12805 [WP_028072335_1] and FGL37_RS08635 [WP_037533933_1]) | -
Pyruvate oxidase | H2O + Pyruvate + Ubiquinone-8 → Acetate + CO2 + Ubiquinol-8 | cytosol | - | FGL37_RS16845 [WP_037532447_1] | -
L-Lactate dehydrogenase (menaquinone) | L-Lactate + Menaquinone 8 → Menaquinol 8 + Pyruvate | cytosol | 1.1.2.3 | FGL37_RS21710 [WP_028070282_1] or (FGL37_RS02950 [WP_028071312_1] and FGL37_RS12805 [WP_028072335_1] and FGL37_RS08635 [WP_037533933_1]) | -
NADH dehydrogenase (menaquinone-8 & 0 protons) | H+ + Menaquinone 8 + Nicotinamide adenine dinucleotide - reduced → Menaquinol 8 + Nicotinamide adenine dinucleotide | cytosol | - | WP_028069608.1 | -
NADH dehydrogenase (ubiquinone-8 ) | H+ + Nicotinamide adenine dinucleotide - reduced + Ubiquinone-8 → Nicotinamide adenine dinucleotide + Ubiquinol-8 | cytosol | - | FGL37_RS02575 [WP_028071380_1] or FGL37_RS10935 [WP_028072115_1] | -
NADPH Quinone Reductase (Ubiquinone-8) | H+ + Nicotinamide adenine dinucleotide phosphate - reduced + Ubiquinone-8 → Nicotinamide adenine dinucleotide phosphate + Ubiquinol-8 | cytosol | - | FGL37_RS20595 [WP_028069668_1] or FGL37_RS01415 [WP_028070083_1] | -
NADPH Quinone Reductase (Menaquinone-8) | H+ + Menaquinone 8 + Nicotinamide adenine dinucleotide phosphate - reduced → Menaquinol 8 + Nicotinamide adenine dinucleotide phosphate | cytosol | - | WP_028069608.1 or FGL37_RS01415 [WP_028070083_1] | -
Nitrite Reductase (NADH) | 5 H+ + 3 Nicotinamide adenine dinucleotide - reduced + Nitrite → 2 H2O + 3 Nicotinamide adenine dinucleotide + Ammonium | cytosol | 1.7.1.4 | nirB [WP_028069752_1] and nirD [WP_028069753_1] | -
QRr | H+ + Nicotinamide adenine dinucleotide phosphate - reduced + Ubiquinone → Nicotinamide adenine dinucleotide phosphate + Ubiquinol | cytosol | - | FGL37_RS01870 [WP_028070000_1] | -
Thioredoxin reductase (NADPH) | H+ + Nicotinamide adenine dinucleotide phosphate - reduced + Oxidized thioredoxin → Nicotinamide adenine dinucleotide phosphate + Reduced thioredoxin | cytosol | 1.8.1.9 | FGL37_RS22855 [WP_028068262_1] or FGL37_RS23465 [WP_028068375_1] or FGL37_RS15265 [WP_028069159_1] or FGL37_RS20760 [WP_028069696_1] or FGL37_RS02565 [WP_028071382_1] or trxB [WP_037533490_1] or (FGL37_RS22855 [WP_028068262_1] and trxB [WP_037533490_1]) or (trxA [WP_028071345_1] and trxB [WP_037533490_1]) or (trxB [WP_037533490_1] and WP_081817944.1) or (trxB [WP_037533490_1] and FGL37_RS13365 [WP_081818022_1]) | -
NADPH Quinone Reductase (2-Demethylmenaquinone-8) | 2-Demethylmenaquinone 8 + H+ + Nicotinamide adenine dinucleotide phosphate - reduced → 2-Demethylmenaquinol 8 + Nicotinamide adenine dinucleotide phosphate | cytosol | - | FGL37_RS01415 [WP_028070083_1] | -
Thiosulfate Dehydrogenase Demethylmenaquinol 8  periplasm | 2-Demethylmenaquinol 8 [cytosol] + 2 H+ [periplasm] + Thiosulfate [periplasm] → 2-Demethylmenaquinone 8 [cytosol] + 2 H+ [cytosol] + Hydrogen sulfide [periplasm] + Sulfite [periplasm] | several | - | - | -